L-homocysteine biosynthesis in Paenibacillus oryzae

Class: Amino-acid biosynthesis. Proteins placed by automatic annotation (unreviewed entries).

Sub-pathway: L-homocysteine from S-adenosyl-L-homocysteine
Step 1 of 1: adenosylhomocysteinase (EC 3.13.2.1). Genes: ahcY (A7K91_05345, A0A1A5YH60)
  S-adenosyl-L-homocysteine + H2O = L-homocysteine + adenosine [RHEA:21708]
